# Monobactam biosynthesis - Roseobacter denitrificans
KEGG pathway rde00261
Organism: Roseobacter denitrificans (Prokaryotes > Bacteria > Alphaproteobacteria > Roseobacter)
Derived from the reference map by orthology, which does not show that the pathway is active here.
Class: Metabolism > Biosynthesis of other secondary metabolites

[Reactions]
* L-Aspartate => 4-Phospho-L-aspartate. ATP + L-Aspartate <=> ADP + 4-Phospho-L-aspartate (R00480, EC 2.7.2.4). Catalysed by aspartate kinase: RD1_2157.
* Sulfate => Adenylyl sulfate. ATP + Sulfate <=> Diphosphate + Adenylyl sulfate (R00529, EC 2.7.7.4). Catalysed by sulfate adenylyltransferase: sat (RD1_B0030).
* Pyruvate + L-Aspartate 4-semialdehyde => (2S,4S)-4-Hydroxy-2,3,4,5-tetrahydrodipicolinate. L-Aspartate 4-semialdehyde + Pyruvate <=> (2S,4S)-4-Hydroxy-2,3,4,5-tetrahydrodipicolinate + H2O (R10147, EC 4.3.3.7). Catalysed by 4-hydroxy-tetrahydrodipicolinate synthase: dapA (RD1_0972), dapA (RD1_0744).
* (2S,4S)-4-Hydroxy-2,3,4,5-tetrahydrodipicolinate => 2,3,4,5-Tetrahydrodipicolinate. 2,3,4,5-Tetrahydrodipicolinate + NAD+ + H2O <=> (2S,4S)-4-Hydroxy-2,3,4,5-tetrahydrodipicolinate + NADH + H+ (R04198, EC 1.17.1.8). Catalysed by 4-hydroxy-tetrahydrodipicolinate reductase: dapB (RD1_0650).
* (2S,4S)-4-Hydroxy-2,3,4,5-tetrahydrodipicolinate => 2,3,4,5-Tetrahydrodipicolinate. 2,3,4,5-Tetrahydrodipicolinate + NADP+ + H2O <=> (2S,4S)-4-Hydroxy-2,3,4,5-tetrahydrodipicolinate + NADPH + H+ (R04199, EC 1.17.1.8). Catalysed by 4-hydroxy-tetrahydrodipicolinate reductase: dapB.

[Other genes on the map]
* asd (RD1_0306): aspartate-semialdehyde dehydrogenase [K00133; EC 1.2.1.11]
